beta-Alanine metabolism - Methanolacinia petrolearia
KEGG pathway mpi00410
Organism: Methanolacinia petrolearia (Prokaryotes > Archaea > Methanobacteriota > Methanolacinia)
Projected from a reference pathway through KEGG orthologs, so not all of it need apply to this organism.
Class: Metabolism > Metabolism of other amino acids

Reactions:
beta-Alanine => D-4'-Phosphopantothenate. ATP + (R)-4-Phosphopantoate + beta-Alanine <=> AMP + Diphosphate + D-4'-Phosphopantothenate (R09379, EC 6.3.2.36). Catalysed by 4-phosphopantoate---beta-alanine ligase: Mpet_0987.
L-Aspartate => beta-Alanine. L-Aspartate <=> beta-Alanine + CO2 (R00489, EC 4.1.1.11, 4.1.1.15). Catalysed by glutamate decarboxylase: Mpet_2428; tyrosine decarboxylase / aspartate 1-decarboxylase: Mpet_0341.

Compounds on the reference map, across all species:
Acetyl-CoA; L-Aspartate; Malonyl-CoA; beta-Alanine; Propanoyl-CoA; Uracil; L-Histidine; 3-Oxopropanoate; Spermidine; 4-Aminobutanoate; Malonate; Carnosine; 5,6-Dihydrouracil; 4-Aminobutyraldehyde; Spermine; Propynoate; Pantothenate; Propenoyl-CoA; 1,3-Diaminopropane; 3-Hydroxypropanoate; N-Acetyl-beta-alanine; beta-Alanyl-N(pi)-methyl-L-histidine; beta-Alanyl-CoA; 3-Ureidopropionate; D-4'-Phosphopantothenate; Quinolinate; beta-Alanyl-L-arginine; beta-Alanyl-L-lysine; 3-Aminopropanal; 3-Hydroxypropionyl-CoA; beta-Nitropropanoate; 3-Aminopropiononitrile

Related pathways:
Fatty acid biosynthesis; Pyrimidine metabolism; Alanine, aspartate and glutamate metabolism; Arginine and proline metabolism; Propanoate metabolism; Pantothenate and CoA biosynthesis
